Pathway: Exopolysaccharide biosynthesis - Flavobacterium keumense
KEGG pathway fke00543
Organism: Flavobacterium keumense (Prokaryotes > Bacteria > Bacteroidota > Flavobacterium)
Genes are placed on KEGG's reference pathway by orthology. The organism may not use every step.
Only part of this genome's gene assignments is listed here.
Class: Metabolism > Glycan biosynthesis and metabolism

Extracellular polysaccharides or exopolysaccharides (EPS) are diverse macromolecules synthesized by microorganisms and secreted into the surrounding environment. Major parts of biofilms for bacterial communities are formed by exopolysaccharides, such as colonic acid, alginate, Psl polysaccharide, poly-N-acetyl-glucosamine and vibrio polysaccharide. Other examples of EPSs include amylovoran and stewartan in plant-pathogenic bacteria, as well as industrially used xanthan.

Genes:
MG292_07005: serine O-acetyltransferase [K00640; EC 2.3.1.30]
